# Mismatch repair - Xanthomonas indica
KEGG pathway xin03430
Organism: Xanthomonas indica (Prokaryotes > Bacteria > other Gammaproteobacteria > Xanthomonas)
Derived from the reference map by orthology, which does not show that the pathway is active here.
Only part of this genome's gene assignments is listed here.
Class: Genetic Information Processing > Replication and repair

DNA mismatch repair (MMR) is a highly conserved biological pathway that plays a key role in maintaining genomic stability. MMR corrects DNA mismatches generated during DNA replication, thereby preventing mutations from becoming permanent in dividing cells. MMR also suppresses homologous recombination and was recently shown to play a role in DNA damage signaling. Defects in MMR are associated with genome-wide instability, predisposition to certain types of cancer including HNPCC, resistance to certain chemotherapeutic agents, and abnormalities in meiosis and sterility in mammalian systems. The Escherichia coli MMR pathway has been extensively studied and is well characterized. In E. coli, the mismatch-activated MutS-MutL-ATP complex licenses MutH to incise the nearest unmethylated GATC sequence. UvrD and an exonuclease generate a gap. This gap is filled by pol III and DNA ligase. The GATC sites are then methylated by Dam. Several human MMR proteins have been identified based on their homology to E. coli MMR proteins. These include human homologs of MutS and MutL. Although E. coli MutS and MutL proteins are homodimers, human MutS and MutL homologs are heterodimers. The role of hemimethylated dGATC sites as a signal for strand discrimination is not conserved from E. coli to human. Human MMR is presumed to be nick-directed in vivo, and is thought to discriminate daughter and template strands using a strand-specific nick.

Genes:
* sbcB (Q7W82_14440): exodeoxyribonuclease I [K01141; EC 3.1.11.1]
* ligA (Q7W82_14310): DNA ligase (NAD+) [K01972; EC 6.5.1.2]
* dnaE (Q7W82_16360): DNA polymerase III subunit alpha [K02337; EC 2.7.7.7]
* dnaN (Q7W82_03085): DNA polymerase III subunit beta [K02338; EC 2.7.7.7]
* holA (Q7W82_09535): DNA polymerase III subunit delta [K02340; EC 2.7.7.7]
* Q7W82_08130: DNA polymerase III subunit delta' [K02341; EC 2.7.7.7]
* dnaQ (Q7W82_07945): DNA polymerase III subunit epsilon [K02342; EC 2.7.7.7]
* dnaX (Q7W82_08020): DNA polymerase III subunit gamma/tau [K02343; EC 2.7.7.7]
* mutS (Q7W82_08980): DNA mismatch repair protein MutS [K03555]
* mutL (Q7W82_15165): DNA mismatch repair protein MutL [K03572]
* xseA (Q7W82_15190): exodeoxyribonuclease VII large subunit [K03601; EC 3.1.11.6]
* recJ (Q7W82_12535): single-stranded-DNA-specific exonuclease [K07462; EC 3.1.-.-]
